Glycine, serine, alanine, and threonine metabolism in Enorma timonensis GD5
Subsystem of AGORA2 Enorma timonensis GD5, a genome-scale metabolic model of Enorma timonensis GD5, version 2.01. It holds 12 reactions and 13 genes.

reaction | equation | compartment | EC | gene rule | PMID
aspartate kinase, irreversible | L-aspartate + ATP -> 4-Phospho-L-aspartate + ADP | cytosol | - | BN423_RS05755 | -
aspartate-semialdehyde dehydrogenase | L-Aspartate 4-semialdehyde + NADP+ + phosphate <-> 4-Phospho-L-aspartate + H+ + NADPH | cytosol | 1.2.1.11 | BN423_RS05750 | -
homoserine dehydrogenase (NADH) | L-homoserine + NAD+ <-> L-Aspartate 4-semialdehyde + H+ + NADH | cytosol | 1.1.1.3 | BN423_RS03950 | -
homoserine dehydrogenase (NADPH) | L-homoserine + NADP+ <-> L-Aspartate 4-semialdehyde + H+ + NADPH | cytosol | 1.1.1.3 | BN423_RS03950 | -
homoserine kinase | ATP + L-homoserine -> ADP + H+ + O-phosphonato-L-homoserine(2-) | cytosol | 2.7.1.39 | BN423_RS05765 | -
Threonine Synthase | H2O + O-phosphonato-L-homoserine(2-) -> phosphate + L-threonine | cytosol | 4.2.3.1 | BN423_RS05760 | -
Threonine aldolase | L-threonine -> Acetaldehyde + Glycine | cytosol | - | BN423_RS05045 | -
Glycine Hydroxymethyltransferase, Reversible | L-serine + 5,6,7,8-Tetrahydrofolate <-> Glycine + H2O + 5,10-Methylenetetrahydrofolate | cytosol | 2.1.2.1 | BN423_RS08630 | -
L-Threonine Deaminase | L-threonine -> 2-Oxobutanoate + Ammonium | cytosol | 4.3.1.19 | BN423_RS08480 | -
3-Phospho-D-glycerateNAD+ 2-oxidoreductase | 3-Phospho-D-glycerate + NAD+ <-> 3-phosphonatooxypyruvate(3-) + H+ + NADH | cytosol | 1.1.1.95 | BN423_RS00455 or BN423_RS08130 or BN423_RS04300 | -
Phosphoserine Transaminase | 3-phosphonatooxypyruvate(3-) + L-glutamate -> 2-Oxoglutarate + O-Phospho-L-serine | cytosol | 2.6.1.52 | BN423_RS00460 | -
Phosphoserine Phosphatase (L-Serine) | H2O + O-Phospho-L-serine -> phosphate + L-serine | cytosol | 3.1.3.3 | BN423_RS00275 | -

Genes: BN423_RS05750, BN423_RS05755, BN423_RS08630, BN423_RS03950, BN423_RS05765, BN423_RS00455, BN423_RS08130, BN423_RS04300, BN423_RS00460, BN423_RS00275, BN423_RS05045, BN423_RS08480, BN423_RS05760